# Cytoskeleton organisation

Organism: Calamus simplicifolius
Source: MapMan bin assignment (PLAZA 5.0)

Cytoskeleton organisation > microtubular network (142):
CALSI_Maker00037919, CALSI_Maker00046558, CALSI_Maker00028164, CALSI_Maker00044505, CALSI_Maker00016899, CALSI_Maker00013035, CALSI_Maker00028383, CALSI_Maker00003595, CALSI_Maker00001465, CALSI_Maker00002756, CALSI_Maker00050666, CALSI_Maker00032137, CALSI_Maker00031901, CALSI_Maker00039917, CALSI_Maker00010937, CALSI_Maker00033062, CALSI_Maker00002426, CALSI_Maker00046150, CALSI_Maker00041917, CALSI_Maker00032331, CALSI_Maker00026882, CALSI_Maker00000819, CALSI_Maker00021969, CALSI_Maker00031434, CALSI_Maker00025416,
CALSI_Maker00041894, CALSI_Maker00006303, CALSI_Maker00042357, CALSI_Maker00012973, CALSI_Maker00009238, CALSI_Maker00011044, CALSI_Maker00050992, CALSI_Maker00050921, CALSI_Maker00004668, CALSI_Maker00024611, CALSI_Maker00013913, CALSI_Maker00034279, CALSI_Maker00005235, CALSI_Maker00004725, CALSI_Maker00004737, CALSI_Maker00043985, CALSI_Maker00041274, CALSI_Maker00011565, CALSI_Maker00043800, CALSI_Maker00019125, CALSI_Maker00027613, CALSI_Maker00042988, CALSI_Maker00008046, CALSI_Maker00032920, CALSI_Maker00040347,
CALSI_Maker00046020, CALSI_Maker00037443, CALSI_Maker00041815, CALSI_Maker00050107, CALSI_Maker00038264, CALSI_Maker00022618, CALSI_Maker00033766, CALSI_Maker00009515, CALSI_Maker00001074, CALSI_Maker00035801, CALSI_Maker00049804, CALSI_Maker00041264, CALSI_Maker00034865, CALSI_Maker00016028, CALSI_Maker00024278, CALSI_Maker00041654, CALSI_Maker00029019, CALSI_Maker00040680, CALSI_Maker00023959, CALSI_Maker00041466, CALSI_Maker00018777, CALSI_Maker00045620, CALSI_Maker00019364, CALSI_Maker00006259, CALSI_Maker00048670,
CALSI_Maker00028910, CALSI_Maker00010698, CALSI_Maker00042255, CALSI_Maker00029745, CALSI_Maker00017184, CALSI_Maker00033058, CALSI_Maker00002411, CALSI_Maker00032601, CALSI_Maker00023112, CALSI_Maker00037807, CALSI_Maker00045526, CALSI_Maker00003529, CALSI_Maker00004397, CALSI_Maker00014728, CALSI_Maker00023604, CALSI_Maker00049945, CALSI_Maker00032658, CALSI_Maker00020254, CALSI_Maker00001433, CALSI_Maker00000576, CALSI_Maker00004511, CALSI_Maker00039469, CALSI_Maker00033878, CALSI_Maker00018171, CALSI_Maker00034175,
CALSI_Maker00004973, CALSI_Maker00044473, CALSI_Maker00030592, CALSI_Maker00026846, CALSI_Maker00024980, CALSI_Maker00032308, CALSI_Maker00047396, CALSI_Maker00048498, CALSI_Maker00001490, CALSI_Maker00026960, CALSI_Maker00040294, CALSI_Maker00026382, CALSI_Maker00033743, CALSI_Maker00012363, CALSI_Maker00028380, CALSI_Maker00030222, CALSI_Maker00047162, CALSI_Maker00015153, CALSI_Maker00015928, CALSI_Maker00025327, CALSI_Maker00020635, CALSI_Maker00037031, CALSI_Maker00021923, CALSI_Maker00042011, CALSI_Maker00001142,
CALSI_Maker00040513, CALSI_Maker00005318, CALSI_Maker00051009, CALSI_Maker00038938, CALSI_Maker00033211, CALSI_Maker00003111, CALSI_Maker00017272, CALSI_Maker00013424, CALSI_Maker00005269, CALSI_Maker00050938, CALSI_Maker00040477, CALSI_Maker00010701, CALSI_Maker00023255, CALSI_Maker00013020, CALSI_Maker00023702, CALSI_Maker00013762, CALSI_Maker00045335

Cytoskeleton organisation > microfilament network (149):
CALSI_Maker00050644 CALSI_Maker00030300 CALSI_Maker00011837 CALSI_Maker00045117 CALSI_Maker00006920 CALSI_Maker00029862 CALSI_Maker00038637 CALSI_Maker00030299 CALSI_Maker00019572 CALSI_Maker00025349 CALSI_Maker00046088 CALSI_Maker00024045 CALSI_Maker00020180 CALSI_Maker00045468 CALSI_Maker00016493 CALSI_Maker00048437 CALSI_Maker00012399 CALSI_Maker00022295 CALSI_Maker00029251 CALSI_Maker00033659 CALSI_Maker00048471 CALSI_Maker00039678 CALSI_Maker00023625 CALSI_Maker00001285 CALSI_Maker00040314
CALSI_Maker00007610 CALSI_Maker00034319 CALSI_Maker00027733 CALSI_Maker00010096 CALSI_Maker00030442 CALSI_Maker00043601 CALSI_Maker00029548 CALSI_Maker00012877 CALSI_Maker00024726 CALSI_Maker00048447 CALSI_Maker00029015 CALSI_Maker00024485 CALSI_Maker00032991 CALSI_Maker00041024 CALSI_Maker00048853 CALSI_Maker00022547 CALSI_Maker00000972 CALSI_Maker00003887 CALSI_Maker00032000 CALSI_Maker00002903 CALSI_Maker00043119 CALSI_Maker00038025 CALSI_Maker00046841 CALSI_Maker00000717 CALSI_Maker00034012
CALSI_Maker00010854 CALSI_Maker00005752 CALSI_Maker00029577 CALSI_Maker00051193 CALSI_Maker00023391 CALSI_Maker00005967 CALSI_Maker00012236 CALSI_Maker00048178 CALSI_Maker00025765 CALSI_Maker00027371 CALSI_Maker00041262 CALSI_Maker00003504 CALSI_Maker00017040 CALSI_Maker00016404 CALSI_Maker00047370 CALSI_Maker00046461 CALSI_Maker00045843 CALSI_Maker00016378 CALSI_Maker00031258 CALSI_Maker00019097 CALSI_Maker00012681 CALSI_Maker00032909 CALSI_Maker00049749 CALSI_Maker00027299 CALSI_Maker00049341
CALSI_Maker00027055 CALSI_Maker00026288 CALSI_Maker00004604 CALSI_Maker00026932 CALSI_Maker00033639 CALSI_Maker00016852 CALSI_Maker00000974 CALSI_Maker00045998 CALSI_Maker00026109 CALSI_Maker00050610 CALSI_Maker00041576 CALSI_Maker00025040 CALSI_Maker00003517 CALSI_Maker00035150 CALSI_Maker00029108 CALSI_Maker00027048 CALSI_Maker00006921 CALSI_Maker00050452 CALSI_Maker00031557 CALSI_Maker00014981 CALSI_Maker00006672 CALSI_Maker00013229 CALSI_Maker00040557 CALSI_Maker00022375 CALSI_Maker00035130
CALSI_Maker00006681 CALSI_Maker00025724 CALSI_Maker00001727 CALSI_Maker00048170 CALSI_Maker00046154 CALSI_Maker00049101 CALSI_Maker00009464 CALSI_Maker00035967 CALSI_Maker00021292 CALSI_Maker00005872 CALSI_Maker00008799 CALSI_Maker00024679 CALSI_Maker00013789 CALSI_Maker00043734 CALSI_Maker00032548 CALSI_Maker00037613 CALSI_Maker00020387 CALSI_Maker00051194 CALSI_Maker00040021 CALSI_Maker00004377 CALSI_Maker00047003 CALSI_Maker00026427 CALSI_Maker00008224 CALSI_Maker00040789 CALSI_Maker00032646
CALSI_Maker00015768 CALSI_Maker00012736 CALSI_Maker00026894 CALSI_Maker00043650 CALSI_Maker00011427 CALSI_Maker00005156 CALSI_Maker00023254 CALSI_Maker00031591 CALSI_Maker00039411 CALSI_Maker00007713 CALSI_Maker00048167 CALSI_Maker00035504 CALSI_Maker00046092 CALSI_Maker00006945 CALSI_Maker00003349 CALSI_Maker00046776 CALSI_Maker00019442 CALSI_Maker00001658 CALSI_Maker00028715 CALSI_Maker00044225 CALSI_Maker00031830 CALSI_Maker00005691 CALSI_Maker00033580 CALSI_Maker00045337

Cytoskeleton organisation > actin and tubulin folding (46):
CALSI_Maker00002154, CALSI_Maker00002156, CALSI_Maker00002166, CALSI_Maker00002637, CALSI_Maker00003709, CALSI_Maker00004622, CALSI_Maker00005767, CALSI_Maker00006311, CALSI_Maker00006513, CALSI_Maker00006844, CALSI_Maker00008120, CALSI_Maker00008436, CALSI_Maker00010940, CALSI_Maker00011434, CALSI_Maker00011761, CALSI_Maker00012083, CALSI_Maker00013218, CALSI_Maker00014006, CALSI_Maker00015597, CALSI_Maker00015812, CALSI_Maker00018484, CALSI_Maker00019533, CALSI_Maker00019871, CALSI_Maker00020588, CALSI_Maker00021436,
CALSI_Maker00022246, CALSI_Maker00023139, CALSI_Maker00023935, CALSI_Maker00024527, CALSI_Maker00029640, CALSI_Maker00030677, CALSI_Maker00032479, CALSI_Maker00036085, CALSI_Maker00036742, CALSI_Maker00037719, CALSI_Maker00038429, CALSI_Maker00040368, CALSI_Maker00040414, CALSI_Maker00040452, CALSI_Maker00042428, CALSI_Maker00048033, CALSI_Maker00048084, CALSI_Maker00048367, CALSI_Maker00048609, CALSI_Maker00048638, CALSI_Maker00048884

Cytoskeleton organisation > nuclear dynamics (120):
CALSI_Maker00000035, CALSI_Maker00000061, CALSI_Maker00000105, CALSI_Maker00001288, CALSI_Maker00002549, CALSI_Maker00003966, CALSI_Maker00003997, CALSI_Maker00004331, CALSI_Maker00004667, CALSI_Maker00004833, CALSI_Maker00005347, CALSI_Maker00005587, CALSI_Maker00006870, CALSI_Maker00008669, CALSI_Maker00008670, CALSI_Maker00009808, CALSI_Maker00013173, CALSI_Maker00013761, CALSI_Maker00013781, CALSI_Maker00014146, CALSI_Maker00015681, CALSI_Maker00015849, CALSI_Maker00015955, CALSI_Maker00016195, CALSI_Maker00016624,
CALSI_Maker00016751, CALSI_Maker00016990, CALSI_Maker00017384, CALSI_Maker00017390, CALSI_Maker00017714, CALSI_Maker00017932, CALSI_Maker00017934, CALSI_Maker00017937, CALSI_Maker00018006, CALSI_Maker00018269, CALSI_Maker00018271, CALSI_Maker00018275, CALSI_Maker00018902, CALSI_Maker00019187, CALSI_Maker00019194, CALSI_Maker00019221, CALSI_Maker00019358, CALSI_Maker00019469, CALSI_Maker00019470, CALSI_Maker00019473, CALSI_Maker00019602, CALSI_Maker00020619, CALSI_Maker00020961, CALSI_Maker00021180, CALSI_Maker00022669,
CALSI_Maker00022674, CALSI_Maker00022792, CALSI_Maker00024112, CALSI_Maker00024293, CALSI_Maker00024344, CALSI_Maker00025156, CALSI_Maker00025459, CALSI_Maker00025491, CALSI_Maker00025499, CALSI_Maker00025530, CALSI_Maker00025849, CALSI_Maker00026117, CALSI_Maker00026730, CALSI_Maker00027141, CALSI_Maker00027372, CALSI_Maker00028064, CALSI_Maker00029744, CALSI_Maker00030196, CALSI_Maker00030958, CALSI_Maker00030959, CALSI_Maker00030967, CALSI_Maker00030975, CALSI_Maker00030987, CALSI_Maker00030989, CALSI_Maker00031580,
CALSI_Maker00031581, CALSI_Maker00031989, CALSI_Maker00032401, CALSI_Maker00032677, CALSI_Maker00032904, CALSI_Maker00032917, CALSI_Maker00033982, CALSI_Maker00035616, CALSI_Maker00036198, CALSI_Maker00037382, CALSI_Maker00037589, CALSI_Maker00041020, CALSI_Maker00042087, CALSI_Maker00042538, CALSI_Maker00042626, CALSI_Maker00042827, CALSI_Maker00042970, CALSI_Maker00043404, CALSI_Maker00044025, CALSI_Maker00044040, CALSI_Maker00044242, CALSI_Maker00044318, CALSI_Maker00045785, CALSI_Maker00045897, CALSI_Maker00045902,
CALSI_Maker00045911, CALSI_Maker00046126, CALSI_Maker00046371, CALSI_Maker00046793, CALSI_Maker00046934, CALSI_Maker00047321, CALSI_Maker00047330, CALSI_Maker00047801, CALSI_Maker00048325, CALSI_Maker00048811, CALSI_Maker00049007, CALSI_Maker00049397, CALSI_Maker00049589, CALSI_Maker00049600, CALSI_Maker00049612, CALSI_Maker00049900, CALSI_Maker00050144, CALSI_Maker00050299, CALSI_Maker00050405, CALSI_Maker00050496

Cytoskeleton organisation > plastid movement (11):
CALSI_Maker00011780, CALSI_Maker00016464, CALSI_Maker00020327, CALSI_Maker00025310, CALSI_Maker00029745, CALSI_Maker00032139, CALSI_Maker00034944, CALSI_Maker00036000, CALSI_Maker00043885, CALSI_Maker00045242, CALSI_Maker00048778

Cytoskeleton organisation > cytoskeleton-plasma membrane-cell wall interface (9):
CALSI_Maker00000838, CALSI_Maker00000986, CALSI_Maker00001590, CALSI_Maker00013874, CALSI_Maker00015159, CALSI_Maker00023859, CALSI_Maker00027146, CALSI_Maker00029134, CALSI_Maker00041953

Cytoskeleton organisation > endoplasmic reticulum-cytoskeleton-plasma membrane interface (12):
CALSI_Maker00006661, CALSI_Maker00049972, CALSI_Maker00039573, CALSI_Maker00038813, CALSI_Maker00032835, CALSI_Maker00043119, CALSI_Maker00035967, CALSI_Maker00001601, CALSI_Maker00003227, CALSI_Maker00035951, CALSI_Maker00022338, CALSI_Maker00043125

Identifier: 20
Child terms with annotated genes: Cytoskeleton organisation > microtubular network (142); Cytoskeleton organisation > microfilament network (149); Cytoskeleton organisation > actin and tubulin folding (46); Cytoskeleton organisation > nuclear dynamics (120); Cytoskeleton organisation > plastid movement (11); Cytoskeleton organisation > cytoskeleton-plasma membrane-cell wall interface (9); Cytoskeleton organisation > endoplasmic reticulum-cytoskeleton-plasma membrane interface (12)
